L-selenocysteine biosynthesis II (archaea and eukaryotes) in Chlorella ohadii
Subsystem of Chlorella Ohadii GEM (fayazsoleymani/c_ohadii_GEM), a genome-scale metabolic model of Chlorella ohadii. It holds 3 reactions and 5 genes.
The model file names no subsystems; reactions are grouped by the subsystem or pathway that their identifiers have in BiGG, VMH, KEGG or MetaCyc, so a group may be only a fragment of its pathway.

reaction | equation | compartment | EC | gene rule | PMID
L-serine:tRNASec ligase (AMP-forming);seryl-tRNAsec synthetase | L-serine + tRNA-Sec + ATP → AMP + L-seryl-SEC-tRNAs + diphosphate | cytoplasm | 6.1.1.11 | KAI7836726.1 and KAI7841623.1 | -
selenophosphate synthetase;selenide, water dikinase | selenide + H2O + ATP → AMP + selenophosphate + phosphate | cytoplasm | 2.7.9.3 | KAI7840732.1 | -
N-terminal alanine Nalpha-acetyltransferase | acetyl-CoA + N-terminal-L-alanine → coenzyme A + N-terminal-N-Ac-L-alanine + H+ | cytoplasm | 2.3.1.255 | KAI7839388.1 and KAI7844818.1 | -